One subsystem of Gut microbiome atlas model msp_1640, a genome-scale metabolic model of unclassified Bacteroidales [Alistipes] sp. CAG:831 (metagenomic species pangenome msp_1640): 3 reactions.
The model file names no subsystems; reactions are grouped by the subsystem or pathway that their identifiers have in BiGG, VMH, KEGG or MetaCyc, so a group may be only a fragment of its pathway.

1. 4-Hydroxybenzoate carboxy-lyase, EC 4.1.1.61
   H+ + 4-Hydroxybenzoate -> CO2 + Phenol  (cytosol)

2. phenol,NADPH:oxogen oxidoreductase (2-hydroxylating), EC 1.14.13.7
   NADPH + O2 + H+ + Phenol -> H2O + NADP + Catechol  (cytosol)

3. 3-hydroxy-5-oxohexanoyl-CoA:acetate CoA-transferase, EC 2.8.3.8
   Acetyl-CoA + 3-Hydroxy-5-oxohexanoate <-> Acetate + 3-Hydroxy-5-oxohexanoyl-CoA  (cytosol)

Subsystem: Aminobenzoate degradation